L-methionine biosynthesis via salvage pathway in Crocosphaera chwakensis CCY0110

Class: Amino-acid biosynthesis. Proteins placed by automatic annotation (unreviewed entries).

Sub-pathway: S-methyl-5-thio-alpha-D-ribose 1-phosphate from S-methyl-5'-thioadenosine (phosphorylase route)
Step 1 of 1: S-methyl-5'-thioadenosine phosphorylase (EC 2.4.2.28). Genes: mtnP (CY0110_23551, A3ILE4)
  S-methyl-5'-thioadenosine + phosphate = 5-(methylsulfanyl)-alpha-D-ribose 1-phosphate + adenine [RHEA:11852]

Sub-pathway: L-methionine from S-methyl-5-thio-alpha-D-ribose 1-phosphate
Step 1 of 6: S-methyl-5-thioribose-1-phosphate isomerase (EC 5.3.1.23). Genes: mtnA (CY0110_27029, A3IVP2)
  5-(methylsulfanyl)-alpha-D-ribose 1-phosphate = 5-(methylsulfanyl)-D-ribulose 1-phosphate [RHEA:19989]
